Organism: Pseudonocardia oroxyli. Proteins placed by automatic annotation (unreviewed entries).

Sub-pathway: (S)-tetrahydrodipicolinate from L-aspartate
Step 1 of 4: aspartate kinase (EC 2.7.2.4). Genes: SAMN05216377_112144 (A0A1G7UT28)
  L-aspartate + ATP = 4-phospho-L-aspartate + ADP [RHEA:23776]
Step 3 of 4: 4-hydroxy-tetrahydrodipicolinate synthase (EC 4.3.3.7). Genes: dapA (SAMN05216377_104236, A0A1G7K450), dapA (SAMN05216377_11448, A0A1G7W957)
  L-aspartate 4-semialdehyde + pyruvate = (2S,4S)-4-hydroxy-2,3,4,5-tetrahydrodipicolinate + H2O + H(+) [RHEA:34171]
Step 4 of 4: 4-hydroxy-tetrahydrodipicolinate reductase (EC 1.17.1.8). Genes: dapB (SAMN05216377_104245, A0A1G7K590)
  (S)-2,3,4,5-tetrahydrodipicolinate + NAD(+) + H2O = (2S,4S)-4-hydroxy-2,3,4,5-tetrahydrodipicolinate + NADH + H(+) [RHEA:35323]
  (S)-2,3,4,5-tetrahydrodipicolinate + NADP(+) + H2O = (2S,4S)-4-hydroxy-2,3,4,5-tetrahydrodipicolinate + NADPH + H(+) [RHEA:35331]

Sub-pathway: LL-2,6-diaminopimelate from (S)-tetrahydrodipicolinate (succinylase route)
Step 1 of 3: 2,3,4,5-tetrahydropyridine-2,6-dicarboxylate N-succinyltransferase (EC 2.3.1.117). Genes: dapD (SAMN05216377_10889, A0A1G7QI65)
  (S)-2,3,4,5-tetrahydrodipicolinate + succinyl-CoA + H2O = (S)-2-succinylamino-6-oxoheptanedioate + CoA [RHEA:17325]
Step 3 of 3: succinyl-diaminopimelate desuccinylase (EC 3.5.1.18). Genes: SAMN05216377_12036 (A0A1G8AGG2)
  N-succinyl-(2S,6S)-2,6-diaminopimelate + H2O = (2S,6S)-2,6-diaminopimelate + succinate [RHEA:22608]

Sub-pathway: DL-2,6-diaminopimelate from LL-2,6-diaminopimelate
Step 1 of 1: diaminopimelate epimerase (EC 5.1.1.7). Genes: dapF (SAMN05216377_104180, A0A1G7JX19)
  (2S,6S)-2,6-diaminopimelate = meso-2,6-diaminopimelate [RHEA:15393]

Sub-pathway: L-lysine from DL-2,6-diaminopimelate
Step 1 of 1: diaminopimelate decarboxylase (EC 4.1.1.20). Genes: lysA (SAMN05216377_106172, A0A1G7N9D4), SAMN05216377_116108 (A0A1G7XW02)
  meso-2,6-diaminopimelate + H(+) = L-lysine + CO2 [RHEA:15101]

Pathway: L-lysine biosynthesis via DAP pathway (amino-acid biosynthesis) in Pseudonocardia oroxyli.
